One subsystem of Chlorella Ohadii GEM (fayazsoleymani/c_ohadii_GEM), a genome-scale metabolic model of Chlorella ohadii: 4 reactions and 17 genes.

1. palmitate:CoA ligase (AMP-forming);palmitate-CoA ligase, EC 6.2.1.3
   coenzyme A + palmitate + ATP -> AMP + diphosphate + palmitoyl-CoA  (cytoplasm)
   Genes: KAI7835839.1 or KAI7841264.1 or KAI7842010.1 or KAI7842011.1 or KAI7842012.1 or KAI7842469.1 or KAI7845744.1 or KAI7845921.1

2. 3-oxooctadecanoyl-CoA reductase;3-oxo-acyl-CoA reductase
   3-oxooctadecanoyl-CoA + H+ + NADPH -> (3R)-3-hydroxyoctadecanoyl-CoA + NADP+  (endoplasmicReticulum)
   Genes: KAI7845568.1 or KAI7841591.1 or KAI7844061.1 or KAI7845572.1 or KAI7845748.1 or KAI7845749.1

3. 3-hydroxyacyl-CoA dehydrase, EC 4.2.1.119
   (3R)-3-hydroxyoctadecanoyl-CoA -> (2E)-octadec-2-enoyl-CoA + H2O  (endoplasmicReticulum)
   Genes: KAI7840075.1 or KAI7842983.1

4. enoyl-CoA reductase
   (2E)-octadec-2-enoyl-CoA + H+ + NADPH -> NADP+ + stearoyl-CoA  (endoplasmicReticulum)
   Genes: KAI7842525.1

Genes: KAI7835839.1, KAI7841264.1, KAI7842010.1, KAI7842011.1, KAI7842012.1, KAI7842469.1, KAI7845744.1, KAI7845921.1, KAI7845568.1, KAI7841591.1, KAI7844061.1, KAI7845572.1, KAI7845748.1, KAI7845749.1, KAI7840075.1, KAI7842983.1, KAI7842525.1

Subsystem: stearate biosynthesis I (animals)